Isoleucine, leucine, valine biosynthesis in Ignavibacteriales bacterium

Genome GCA_015709675.1 (Other_Bacteria); 2 of 11 orthologous groups present.

- IlvE, Branched-chain amino acid aminotransferase (COG0115; EC 2.6.1.42): HRU80_06065 (QOJ28458.1, 361 aa), HRU80_08730 (QOJ28959.1, 616 aa)
- AspB, Alanine aminotransferase (COG0436; EC 2.6.1.2): HRU80_07735 (QOJ30488.1, 382 aa), HRU80_11870 (QOJ29533.1, 383 aa), HRU80_13265 (QOJ29790.1, 400 aa)
Not found in this genome: IlvA (COG1171), IlvB (COG0028), IlvH (COG0440), IlvC (COG0059), IlvD (COG0129), LeuA (COG0119), LeuC (COG0065), LeuD (COG0066), TyrB (COG1448)
